A KEGG organism pathway
Organism: Prevotella dentalis (Prokaryotes > Bacteria > Bacteroidota > Prevotella)
Projected from a reference pathway through KEGG orthologs, so not all of it need apply to this organism.

## Genes
- Prede_1104: flagellar motor protein [K02557]
- Prede_0483: RNA polymerase sigma factor, sigma-70 family [K03086]
- Prede_1777: RNA polymerase sigma factor, sigma-70 family [K03086]
- Prede_0694: RNA polymerase sigma factor, sigma-70 family [K03086]
- Prede_2021: RNA polymerase sigma factor, sigma-70 family [K03086]
- Prede_1417: RNA polymerase sigma-54 factor [K03092]

This pathway is Flagellar assembly - Prevotella dentalis.
KEGG pathway pdt02040
Class: Cellular Processes > Cell motility
